Pathway: Biotin metabolism - Kwoniella europaea
KEGG pathway ker00780
Organism: Kwoniella europaea (Eukaryotes > Fungi > Basidiomycetes > Tremellomycetes)
Derived from the reference map by orthology, which does not show that the pathway is active here.
Class: Metabolism > Metabolism of cofactors and vitamins

Biotin biosynthesis, pimeloyl-ACP/CoA => biotin (module M00123, complete in this genome):
(1) Pimeloyl-[acyl-carrier protein] => 8-Amino-7-oxononanoate. Pimeloyl-[acyl-carrier protein] + L-Alanine <=> 8-Amino-7-oxononanoate + Acyl-carrier protein + CO2 (R10124, EC 2.3.1.47). Catalysed by 8-amino-7-oxononanoate synthase: V865_000961 (91099765).
(2) New starting compound: Pimeloyl-CoA => 8-Amino-7-oxononanoate. Pimeloyl-CoA + L-Alanine <=> 8-Amino-7-oxononanoate + CoA + CO2 (R03210, EC 2.3.1.47). Catalysed by 8-amino-7-oxononanoate synthase: V865_000961.
(3) 8-Amino-7-oxononanoate => 7,8-Diaminononanoate. S-Adenosyl-L-methionine + 8-Amino-7-oxononanoate <=> S-Adenosyl-4-methylthio-2-oxobutanoate + 7,8-Diaminononanoate (R03231, EC 2.6.1.62). Catalysed by bifunctional dethiobiotin synthetase / spermidine---8-amino-7-oxononanoate transaminase: V865_008546 (91107347).
(4) 7,8-Diaminononanoate => Dethiobiotin. ATP + 7,8-Diaminononanoate + CO2 <=> ADP + Orthophosphate + Dethiobiotin (R03182, EC 6.3.3.3). Catalysed by bifunctional dethiobiotin synthetase / spermidine---8-amino-7-oxononanoate transaminase: V865_008546.
(5) Dethiobiotin => Biotin. Dethiobiotin + Sulfur donor + 2 S-Adenosyl-L-methionine + 2 e- + 2 H+ <=> Biotin + 2 L-Methionine + 2 5'-Deoxyadenosine (R01078, EC 2.8.1.6). Catalysed by biotin synthase: V865_004617 (91103418).

Further reactions:
8-Amino-7-(carboxyamino)nonanoate => Dethiobiotin. 8-Amino-7-(carboxyamino)nonanoate + ATP <=> Dethiobiotin + ADP + Orthophosphate (R12934, EC 6.3.3.3). Catalysed by bifunctional dethiobiotin synthetase / spermidine---8-amino-7-oxononanoate transaminase: V865_008546.
8-Amino-7-oxononanoate => 7,8-Diaminononanoate. Spermidine + 8-Amino-7-oxononanoate <=> N-(3-Aminopropyl)-4-aminobutanal + 7,8-Diaminononanoate (R13517, EC 2.6.1.127). Catalysed by bifunctional dethiobiotin synthetase / spermidine---8-amino-7-oxononanoate transaminase: V865_008546.
Biotin => Biotinyl-5'-AMP. ATP + Biotin <=> Diphosphate + Biotinyl-5'-AMP (R01074, EC 6.3.4.10, 6.3.4.11, 6.3.4.15, 6.3.4.9). Catalysed by biotin---protein ligase: V865_003815 (91102617).
Biotinyl-5'-AMP => Holo-[carboxylase]. Biotinyl-5'-AMP + Apo-[carboxylase] <=> AMP + Holo-[carboxylase] (R05145, EC 6.3.4.10, 6.3.4.11, 6.3.4.15, 6.3.4.9). Catalysed by biotin---protein ligase: V865_003815.

Modules complete in this genome:
Biotin biosynthesis, pimeloyl-ACP/CoA => biotin (M00123)
